Peptidoglycan biosynthesis in Thauera aromatica K172

Class: Cell wall biogenesis. Proteins placed by automatic annotation (unreviewed entries).

Member: D-alanine--D-alanine ligase (EC 6.3.2.4). Genes: ddl (Tharo_0926, A0A2R4BKL6)
  2 D-alanine + ATP = D-alanyl-D-alanine + ADP + phosphate + H(+) [RHEA:11224]
Member: UDP-N-acetylmuramate dehydrogenase (EC 1.3.1.98). Genes: murB (Tharo_3036, A0A2R4BRF7)
  UDP-N-acetyl-alpha-D-muramate + NADP(+) = UDP-N-acetyl-3-O-(1-carboxyvinyl)-alpha-D-glucosamine + NADPH + H(+) [RHEA:12248]
Member: glutamate racemase (EC 5.1.1.3). Genes: murI (Tharo_2329, A0A2R4BPF9)
  L-glutamate = D-glutamate [RHEA:12813]
Member: UDP-N-acetylmuramoyl-L-alanine--D-glutamate ligase (EC 6.3.2.9). Genes: murD (Tharo_0922, A0A2R4BKX6)
  UDP-N-acetyl-alpha-D-muramoyl-L-alanine + D-glutamate + ATP = UDP-N-acetyl-alpha-D-muramoyl-L-alanyl-D-glutamate + ADP + phosphate + H(+) [RHEA:16429]
Member: UDP-N-acetylglucosamine 1-carboxyvinyltransferase (EC 2.5.1.7). Genes: murA (Tharo_0632, A0A2R4BK41)
  phosphoenolpyruvate + UDP-N-acetyl-alpha-D-glucosamine = UDP-N-acetyl-3-O-(1-carboxyvinyl)-alpha-D-glucosamine + phosphate [RHEA:18681]
Member: UDP-N-acetylmuramate--L-alanine ligase (EC 6.3.2.8). Genes: murC (Tharo_0925, A0A2R4BKL1)
  UDP-N-acetyl-alpha-D-muramate + L-alanine + ATP = UDP-N-acetyl-alpha-D-muramoyl-L-alanine + ADP + phosphate + H(+) [RHEA:23372]
Member: UDP-N-acetylmuramoyl-L-alanyl-D-glutamate--2,6-diaminopimelate ligase (EC 6.3.2.13). Genes: murE (Tharo_0919, A0A2R4BKM5)
  UDP-N-acetyl-alpha-D-muramoyl-L-alanyl-D-glutamate + meso-2,6-diaminopimelate + ATP = UDP-N-acetyl-alpha-D-muramoyl-L-alanyl-gamma-D-glutamyl-meso-2,6-diaminopimelate + ADP + phosphate + H(+) [RHEA:23676]
Member: peptidoglycan glycosyltransferase (EC 2.4.99.28). Genes: mrdB (Tharo_0140, A0A2R4BIK6), mtgA (Tharo_0491, A0A2R4BJD6), ftsW (Tharo_0923, A0A2R4BKK7), Tharo_0822 (A0A2R4BKN3)
  [GlcNAc-(1->4)-Mur2Ac(oyl-L-Ala-gamma-D-Glu-L-Lys-D-Ala-D-Ala)](n)-di-trans,octa-cis-undecaprenyl diphosphate + beta-D-GlcNAc-(1->4)-Mur2Ac(oyl-L-Ala-gamma-D-Glu-L-Lys-D-Ala-D-Ala)-di-trans,octa-cis-undecaprenyl diphosphate = [GlcNAc-(1->4)-Mur2Ac(oyl-L-Ala-gamma-D-Glu-L-Lys-D-Ala-D-Ala)](n+1)-di-trans,octa-cis-undecaprenyl diphosphate + di-trans,octa-cis-undecaprenyl diphosphate + H(+) [RHEA:23708]
Member: UDP-N-acetylmuramoyl-tripeptide--D-alanyl-D-alanine ligase (EC 6.3.2.10). Genes: murF (Tharo_0920, A0A2R4BKS2)
  D-alanyl-D-alanine + UDP-N-acetyl-alpha-D-muramoyl-L-alanyl-gamma-D-glutamyl-meso-2,6-diaminopimelate + ATP = UDP-N-acetyl-alpha-D-muramoyl-L-alanyl-gamma-D-glutamyl-meso-2,6-diaminopimeloyl-D-alanyl-D-alanine + ADP + phosphate + H(+) [RHEA:28374]
Member: phospho-N-acetylmuramoyl-pentapeptide-transferase (EC 2.7.8.13). Genes: mraY (Tharo_0921, A0A2R4BKY0)
  UDP-N-acetyl-alpha-D-muramoyl-L-alanyl-gamma-D-glutamyl-meso-2,6-diaminopimeloyl-D-alanyl-D-alanine + di-trans,octa-cis-undecaprenyl phosphate = di-trans,octa-cis-undecaprenyl diphospho-N-acetyl-alpha-D-muramoyl-L-alanyl-D-glutamyl-meso-2,6-diaminopimeloyl-D-alanyl-D-alanine + UMP [RHEA:28386]
Member: undecaprenyldiphospho-muramoylpentapeptide beta-N-acetylglucosaminyltransferase (EC 2.4.1.227). Genes: murG (Tharo_0924, A0A2R4BKL3)
  di-trans,octa-cis-undecaprenyl diphospho-N-acetyl-alpha-D-muramoyl-L-alanyl-D-glutamyl-meso-2,6-diaminopimeloyl-D-alanyl-D-alanine + UDP-N-acetyl-alpha-D-glucosamine = di-trans,octa-cis-undecaprenyl diphospho-[N-acetyl-alpha-D-glucosaminyl-(1->4)]-N-acetyl-alpha-D-muramoyl-L-alanyl-D-glutamyl-meso-2,6-diaminopimeloyl-D-alanyl-D-alanine + UDP + H(+) [RHEA:31227]
Other members. Genes: mrdA (Tharo_0139, A0A2R4BIE8), Tharo_0142 (A0A2R4BIS1), ftsI (Tharo_0918, A0A2R4BKK0), Tharo_1501 (A0A2R4BM72), Tharo_1675 (A0A2R4BML9), murJ (Tharo_1686, A0A2R4BMM7)
